Protein biosynthesis > ribosome biogenesis > small ribosomal subunit (SSU) > SSU proteome
Physcomitrium patens, MapMan bin assignment (MapMan store resource 542)

Identifier: 17.1.3.1
Parent bin: Protein biosynthesis > ribosome biogenesis > small ribosomal subunit (SSU)
Child terms with annotated genes: Protein biosynthesis > ribosome biogenesis > small ribosomal subunit (SSU) > SSU proteome > component eS1 (8); Protein biosynthesis > ribosome biogenesis > small ribosomal subunit (SSU) > SSU proteome > component eS8 (6); Protein biosynthesis > ribosome biogenesis > small ribosomal subunit (SSU) > SSU proteome > component uS8 (6); Protein biosynthesis > ribosome biogenesis > small ribosomal subunit (SSU) > SSU proteome > component uS9 (5); Protein biosynthesis > ribosome biogenesis > small ribosomal subunit (SSU) > SSU proteome > component eS10 (7); Protein biosynthesis > ribosome biogenesis > small ribosomal subunit (SSU) > SSU proteome > component uS10 (3); Protein biosynthesis > ribosome biogenesis > small ribosomal subunit (SSU) > SSU proteome > component uS11 (2); Protein biosynthesis > ribosome biogenesis > small ribosomal subunit (SSU) > SSU proteome > component eS12 (3); Protein biosynthesis > ribosome biogenesis > small ribosomal subunit (SSU) > SSU proteome > component uS12 (5); Protein biosynthesis > ribosome biogenesis > small ribosomal subunit (SSU) > SSU proteome > component uS13 (6); Protein biosynthesis > ribosome biogenesis > small ribosomal subunit (SSU) > SSU proteome > component uS14 (3); Protein biosynthesis > ribosome biogenesis > small ribosomal subunit (SSU) > SSU proteome > component uS2 (6); Protein biosynthesis > ribosome biogenesis > small ribosomal subunit (SSU) > SSU proteome > component uS15 (3); Protein biosynthesis > ribosome biogenesis > small ribosomal subunit (SSU) > SSU proteome > component uS17 (4); Protein biosynthesis > ribosome biogenesis > small ribosomal subunit (SSU) > SSU proteome > component eS17 (6); Protein biosynthesis > ribosome biogenesis > small ribosomal subunit (SSU) > SSU proteome > component uS19 (6); Protein biosynthesis > ribosome biogenesis > small ribosomal subunit (SSU) > SSU proteome > component eS19 (5); Protein biosynthesis > ribosome biogenesis > small ribosomal subunit (SSU) > SSU proteome > component eS21 (5); Protein biosynthesis > ribosome biogenesis > small ribosomal subunit (SSU) > SSU proteome > component eS24 (6); Protein biosynthesis > ribosome biogenesis > small ribosomal subunit (SSU) > SSU proteome > component eS25 (4); Protein biosynthesis > ribosome biogenesis > small ribosomal subunit (SSU) > SSU proteome > component eS26 (3); Protein biosynthesis > ribosome biogenesis > small ribosomal subunit (SSU) > SSU proteome > component eS27 (6); Protein biosynthesis > ribosome biogenesis > small ribosomal subunit (SSU) > SSU proteome > component uS3 (6); Protein biosynthesis > ribosome biogenesis > small ribosomal subunit (SSU) > SSU proteome > component eS28 (5); Protein biosynthesis > ribosome biogenesis > small ribosomal subunit (SSU) > SSU proteome > component eS30 (4); Protein biosynthesis > ribosome biogenesis > small ribosomal subunit (SSU) > SSU proteome > component eS31 (4); Protein biosynthesis > ribosome biogenesis > small ribosomal subunit (SSU) > SSU proteome > component RACK1 (3); Protein biosynthesis > ribosome biogenesis > small ribosomal subunit (SSU) > SSU proteome > component eS4 (7); Protein biosynthesis > ribosome biogenesis > small ribosomal subunit (SSU) > SSU proteome > component uS4 (7); Protein biosynthesis > ribosome biogenesis > small ribosomal subunit (SSU) > SSU proteome > component uS5 (4); Protein biosynthesis > ribosome biogenesis > small ribosomal subunit (SSU) > SSU proteome > component eS6 (5); Protein biosynthesis > ribosome biogenesis > small ribosomal subunit (SSU) > SSU proteome > component uS7 (5); Protein biosynthesis > ribosome biogenesis > small ribosomal subunit (SSU) > SSU proteome > component eS7 (4)

Protein biosynthesis > ribosome biogenesis > small ribosomal subunit (SSU) > SSU proteome > component eS1 (8):
- pp3c11_17230v3.1
- pp3c11_17260v3.1
- pp3c12_18590v3.1
- pp3c18_2090v3.1
- pp3c19_10310v3.1
- pp3c21_21510v3.1
- pp3c22_18300v3.1
- pp3c4_14160v3.1

Protein biosynthesis > ribosome biogenesis > small ribosomal subunit (SSU) > SSU proteome > component eS8 (6):
pp3c12_18260v3.1, pp3c13_20020v3.1, pp3c19_6490v3.1, pp3c21_6620v3.1, pp3c22_1860v3.1, pp3c4_11370v3.1

Protein biosynthesis > ribosome biogenesis > small ribosomal subunit (SSU) > SSU proteome > component uS8 (6):
pp3c11_10490v3.1 pp3c1_4290v3.1 pp3c2_32050v3.1 pp3c3_1140v3.1 pp3c4_27540v3.1 pp3c5_5750v3.1

Protein biosynthesis > ribosome biogenesis > small ribosomal subunit (SSU) > SSU proteome > component uS9 (5):
pp3c18_1350v3.1, pp3c19_22410v3.1, pp3c21_20630v3.1, pp3c22_21090v3.1, pp3c9_4180v3.1

Protein biosynthesis > ribosome biogenesis > small ribosomal subunit (SSU) > SSU proteome > component eS10 (7):
- pp3c10_21170v3.1
- pp3c10_990v3.1
- pp3c14_1810v3.1
- pp3c1_18400v3.1
- pp3c23_13100v3.1
- pp3c24_2340v3.1
- pp3c2_18620v3.1

Protein biosynthesis > ribosome biogenesis > small ribosomal subunit (SSU) > SSU proteome > component uS10 (3):
pp3c1_21860v3.1, pp3c14_7180v3.1, pp3c15_21510v3.1

Protein biosynthesis > ribosome biogenesis > small ribosomal subunit (SSU) > SSU proteome > component uS11 (2):
- pp3c15_22240v3.1
- pp3c9_21480v3.1

Protein biosynthesis > ribosome biogenesis > small ribosomal subunit (SSU) > SSU proteome > component eS12 (3):
pp3c12_3210v3.1 pp3c16_7980v3.1 pp3c17_3630v3.1

Protein biosynthesis > ribosome biogenesis > small ribosomal subunit (SSU) > SSU proteome > component uS12 (5):
pp3c11_11070v3.1, pp3c12_25120v3.1, pp3c2_24130v3.1, pp3c4_3120v3.1, pp3c7_14200v3.1

Protein biosynthesis > ribosome biogenesis > small ribosomal subunit (SSU) > SSU proteome > component uS13 (6):
- pp3c16_2090v3.1
- pp3c25_1240v3.1
- pp3c25_1430v3.1
- pp3c5_2800v3.1
- pp3c6_21770v3.1
- pp3c6_21830v3.1

Protein biosynthesis > ribosome biogenesis > small ribosomal subunit (SSU) > SSU proteome > component uS14 (3):
pp3c10_7980v3.1, pp3c14_10190v3.1, pp3c2_6730v3.1

Protein biosynthesis > ribosome biogenesis > small ribosomal subunit (SSU) > SSU proteome > component uS2 (6):
- pp3c14_15670v3.1
- pp3c14_15680v3.1
- pp3c14_15700v3.1
- pp3c14_17310v3.1
- pp3c17_17600v3.1
- pp3c1_24120v3.1

Protein biosynthesis > ribosome biogenesis > small ribosomal subunit (SSU) > SSU proteome > component uS15 (3):
pp3c11_1100v3.1, pp3c16_15220v3.1, pp3c7_26720v3.1

Protein biosynthesis > ribosome biogenesis > small ribosomal subunit (SSU) > SSU proteome > component uS17 (4):
pp3c2_13690v3.1, pp3c14_9600v3.1, pp3c1_27980v3.1, pp3s116_30v3.1

Protein biosynthesis > ribosome biogenesis > small ribosomal subunit (SSU) > SSU proteome > component eS17 (6):
pp3c11_2530v3.1, pp3c11_2540v3.1, pp3c2_34780v3.1, pp3c3_14880v3.1, pp3c7_21070v3.1, pp3c7_21140v3.1

Protein biosynthesis > ribosome biogenesis > small ribosomal subunit (SSU) > SSU proteome > component uS19 (6):
- pp3c12_9180v3.1
- pp3c13_19770v3.1
- pp3c16_12160v3.1
- pp3c27_7820v3.1
- pp3c3_23700v3.1
- pp3c4_15250v3.1

Protein biosynthesis > ribosome biogenesis > small ribosomal subunit (SSU) > SSU proteome > component eS19 (5):
pp3c14_19640v3.1, pp3c17_15200v3.1, pp3c1_28780v3.1, pp3c27_2780v3.1, pp3c2_10060v3.1

Protein biosynthesis > ribosome biogenesis > small ribosomal subunit (SSU) > SSU proteome > component eS21 (5):
pp3c12_25030v3.1 pp3c23_10040v3.1 pp3c24_8160v3.1 pp3c26_3000v3.1 pp3c4_3220v3.1

Protein biosynthesis > ribosome biogenesis > small ribosomal subunit (SSU) > SSU proteome > component eS24 (6):
pp3c12_10760v3.1, pp3c12_10870v3.1, pp3c13_22220v3.1, pp3c3_19700v3.1, pp3c4_16900v3.1, pp3c4_16903v3.1

Protein biosynthesis > ribosome biogenesis > small ribosomal subunit (SSU) > SSU proteome > component eS25 (4):
pp3c14_13580v3.1, pp3c17_4670v3.1, pp3c1_25330v3.1, pp3c2_14800v3.1

Protein biosynthesis > ribosome biogenesis > small ribosomal subunit (SSU) > SSU proteome > component eS26 (3):
- pp3c16_9210v3.1
- pp3c5_16070v3.1
- pp3c6_8910v3.1

Protein biosynthesis > ribosome biogenesis > small ribosomal subunit (SSU) > SSU proteome > component eS27 (6):
- pp3c11_17310v3.1
- pp3c18_2100v3.1
- pp3c1_15840v3.1
- pp3c21_21540v3.1
- pp3c22_18310v3.1
- pp3c2_20540v3.1

Protein biosynthesis > ribosome biogenesis > small ribosomal subunit (SSU) > SSU proteome > component uS3 (6):
pp3c15_21360v3.1, pp3c9_12170v3.1, pp3c7_2620v3.1, pp3c11_22640v3.1, pp3c16_3760v3.1, pp3c5_5330v3.1

Protein biosynthesis > ribosome biogenesis > small ribosomal subunit (SSU) > SSU proteome > component eS28 (5):
pp3c1_28770v3.1, pp3c5_6000v3.1, pp3c17_13300v3.1, pp3c14_19610v3.1, pp3c6_27040v3.1

Protein biosynthesis > ribosome biogenesis > small ribosomal subunit (SSU) > SSU proteome > component eS30 (4):
pp3c2_28870v3.1 pp3c7_26650v3.1 pp3c2_29010v3.1 pp3c1_420v3.1

Protein biosynthesis > ribosome biogenesis > small ribosomal subunit (SSU) > SSU proteome > component eS31 (4):
- pp3c12_5640v3.1
- pp3c12_5760v3.1
- pp3c4_19000v3.1
- pp3c8_14230v3.1

Protein biosynthesis > ribosome biogenesis > small ribosomal subunit (SSU) > SSU proteome > component RACK1 (3):
- pp3c16_13180v3.1
- pp3c27_6040v3.1
- pp3c5_770v3.1

Protein biosynthesis > ribosome biogenesis > small ribosomal subunit (SSU) > SSU proteome > component eS4 (7):
pp3c11_3690v3.1, pp3c16_18880v3.1, pp3c1_8290v3.1, pp3c25_3730v3.1, pp3c25_3736v3.1, pp3c6_7730v3.1, pp3c7_23800v3.1

Protein biosynthesis > ribosome biogenesis > small ribosomal subunit (SSU) > SSU proteome > component uS4 (7):
pp3c12_9190v3.1 pp3c13_19780v3.1 pp3c16_16600v3.1 pp3c27_1920v3.1 pp3c3_23720v3.1 pp3c4_15290v3.1 pp3c6_17680v3.1

Protein biosynthesis > ribosome biogenesis > small ribosomal subunit (SSU) > SSU proteome > component uS5 (4):
- pp3c24_5780v3.1
- pp3c23_8410v3.1
- pp3c20_18740v3.1
- pp3c8_5640v3.1

Protein biosynthesis > ribosome biogenesis > small ribosomal subunit (SSU) > SSU proteome > component eS6 (5):
- pp3c11_21120v3.1
- pp3c15_25430v3.1
- pp3c15_25780v3.1
- pp3c15_25810v3.1
- pp3c7_5780v3.1

Protein biosynthesis > ribosome biogenesis > small ribosomal subunit (SSU) > SSU proteome > component uS7 (5):
pp3c8_16820v3.1, pp3c23_6150v3.1, pp3c24_18880v3.1, pp3c20_18970v3.1, pp3c8_16860v3.1

Protein biosynthesis > ribosome biogenesis > small ribosomal subunit (SSU) > SSU proteome > component eS7 (4):
- pp3c24_18220v3.1
- pp3c23_18280v3.1
- pp3c8_22480v3.1
- pp3c20_1360v3.1
